L-lysine degradation via saccharopine pathway in Trichechus manatus latirostris

Class: Amino-acid degradation. Proteins placed by automatic annotation (unreviewed entries).

Sub-pathway: glutaryl-CoA from L-lysine
Step 1 of 6: saccharopine dehydrogenase (NADP(+), L-lysine-forming) (EC 1.5.1.8); saccharopine dehydrogenase (NAD(+), L-glutamate-forming) (EC 1.5.1.9). Genes: AASS (A0A2Y9E452)
  L-saccharopine + NADP(+) + H2O = L-lysine + 2-oxoglutarate + NADPH + H(+) [RHEA:19373]
  L-saccharopine + NAD(+) + H2O = (S)-2-amino-6-oxohexanoate + L-glutamate + NADH + H(+) [RHEA:24520]
Step 6 of 6: dihydrolipoyllysine-residue succinyltransferase (EC 2.3.1.61). Genes: DLST (A0A2Y9DAK1)
  N(6)-[(R)-dihydrolipoyl]-L-lysyl-[protein] + succinyl-CoA = N(6)-[(R)-S(8)-succinyldihydrolipoyl]-L-lysyl-[protein] + CoA [RHEA:15213]
